AGORA2 Yersinia rohdei ATCC 43380: Methane metabolism
Organism: Yersinia rohdei ATCC 43380
3 reactions and 2 genes.

reaction | equation | compartment | EC | gene rule | PMID
6P3HXI: 6-phospho-3-hexuloisomerase | D-arabino-6-Phospho-hex-3-ulose ⇌ D-Fructose 6-phosphate | cytosol | 5.3.1.27 | g.2092.peg.3139 | -
FALDH2: formaldehyde dehydrogenase | hydroxymethylglutathione + Nicotinamide adenine dinucleotide ⇌ S-formylglutathionate(1-) + proton + Nicotinamide adenine dinucleotide - reduced | cytosol | 1.1.1, 1.1.1.284 | g.2092.peg.3592 | -
SHMGTyOX: S-(hydroxymethyl)glutathione:NADP+ oxidoreductase | S-(hydroxymethyl)glutathione(1-) + Nicotinamide adenine dinucleotide phosphate ⇌ S-formylglutathionate(1-) + proton + Nicotinamide adenine dinucleotide phosphate - reduced | cytosol | 1.1.1.284 | g.2092.peg.3592 | -

Genes: g.2092.peg.3139, g.2092.peg.3592